Gluconeogenesis in Candidatus Roseilinea

Genome GCA_025998955.1 (Chloroflexota); 3 of 6 orthologous groups present.

- PpsA, Phosphoenolpyruvate synthase/pyruvate phosphate dikinase (COG0574; EC 2.7.9.1;EC 2.7.9.2): KatS3mg053_3450 (BCX05512.1, 951 aa)
  pyruvate + phosphate + ATP = phosphoenolpyruvate + AMP + diphosphate + H(+); pyruvate + ATP + H2O = phosphoenolpyruvate + AMP + phosphate + 2 H(+)
- PckA, Phosphoenolpyruvate carboxykinase, ATP-dependent (COG1866; EC 4.1.1.49): KatS3mg053_1811 (BCX03873.1, 536 aa)
  oxaloacetate + ATP = phosphoenolpyruvate + ADP + CO2
- SuhB, Archaeal fructose-1,6-bisphosphatase (COG0483; EC 3.1.3.11): KatS3mg053_0358 (BCX02420.1, 310 aa), KatS3mg053_2608 (BCX04670.1, 341 aa)
  beta-D-fructose 1,6-bisphosphate + H2O = beta-D-fructose 6-phosphate + phosphate
Not found in this genome: PckG (COG1274), Fbp (COG0158), FbpC (COG3855)
